Organism: Lotus japonicus
Source: MapMan bin assignment (PLAZA 5.0)

Genes assigned to this bin (1):
- Lj1g0021659

MapMan bin: Amino acid metabolism > biosynthesis > glutamate family > glutamate-derived amino acids > arginine > carbamoyl phosphate synthetase heterodimer > small subunit
Identifier: 4.1.1.1.2.1.2
Parent bin: Amino acid metabolism > biosynthesis > glutamate family > glutamate-derived amino acids > arginine > carbamoyl phosphate synthetase heterodimer
